One subsystem of Gut microbiome atlas model msp_0424, a genome-scale metabolic model of unclassified Christensenellaceae-Catabacteriaceae (metagenomic species pangenome msp_0424): 18 reactions.
The model file names no subsystems; reactions are grouped by the subsystem or pathway that their identifiers have in BiGG, VMH, KEGG or MetaCyc, so a group may be only a fragment of its pathway.

1. Hexosaminidase, EC 3.2.1.52
   H2O + Chitobiose → 2 N-Acetyl-D-glucosamine  (cytosol)

2. Protein-N(pai)-phosphohistidine:sugar N(pai)-phosphotransferase, EC 2.7.1.69
   H+ + N-Acetyl-D-glucosamine + Protein N-pros-phosphohistidine → N-Acetyl-D-glucosamine 6-phosphate + Protein histidine  (cytosol)

3. N-Acetyl-D-glucosamine-6-phosphate amidohydrolase, EC 3.5.1.25
   H2O + N-Acetyl-D-glucosamine 6-phosphate → Acetate + D-Glucosamine phosphate  (cytosol)

4. D-Glucosamine-6-phosphate ketol-isomerase(deaminating), EC 3.5.99.6
   H2O + D-Glucosamine phosphate ⇌ NH3 + D-fructose-6-phosphate  (cytosol)

5. D-Glucosamine 1-phosphate 1,6-phosphomutase, EC 5.4.2.10, 5.4.2.2
   D-Glucosamine1-phosphate ⇌ D-Glucosamine phosphate  (cytosol)

6. CTP:N-acylneuraminate cytidylyltransferase, EC 2.7.7.43
   CTP + Neu5Ac → PPi + CMP-N-acetylneuraminate  (cytosol)

7. N-Acetylneuraminate pyruvate-lyase, EC 4.1.3.3
   Neu5Ac ⇌ Pyruvate + N-Acetyl-D-mannosamine  (cytosol)

8. ATP:D-galacturonate 1-phosphotransferase, EC 2.7.1.44
   ATP + D-Galacturonate → ADP + D-Galacturonate 1-phosphate  (cytosol)

9. CTP:N-acylneuraminate cytidylyltransferase, EC 2.7.7.43
   CTP + NeuNGc → PPi + CMP-NeuNGc  (cytosol)

10. Acetyl-CoA:D-glucosamine-1-phosphate N-acetyltransferase, EC 2.3.1.157, 2.3.1.4
   Acetyl-CoA + D-Glucosamine1-phosphate → CoA + H+ + N-Acetyl-D-glucosamine1-phosphate  (cytosol)

11. UTP:N-acetyl-alpha-D-glucosamine-1-phosphate uridylyltransferase, EC 2.7.7.23
   UTP + N-Acetyl-D-glucosamine1-phosphate ⇌ PPi + UDP-N-acetylglucosamine  (cytosol)

12. UDP-N-acetyl-D-glucosamine 2-epimerase, EC 5.1.3.14
   UDP-N-acetylglucosamine ⇌ UDP-N-acetyl-D-mannosamine  (cytosol)

13. rxn01953, EC 3.1.4.-, 5.1.3.14
   H2O + UDP-N-acetyl-D-mannosamine → UDP + N-Acetyl-D-mannosamine  (cytosol)

14. UDP-N-acetyl-D-mannosamine:NAD+ 1-oxidoreductase, EC 1.1.1.-
   H2O + 2 NAD + UDP-N-acetyl-D-mannosamine → 2 NADH + 3 H+ + UDP-N-acetyl-D-mannosaminouronate  (cytosol)

15. Phosphoenolpyruvate:UDP-N-acetyl-D-glucosamine, EC 2.5.1.7
   UDP-N-acetylglucosamine + Phosphoenolpyruvate ⇌ Phosphate + H+ + UDP-N-acetylglucosamine enolpyruvate  (cytosol)

16. UDP-N-acetylmuramate:NADP+ oxidoreductase, EC 1.1.1.158
   NADH + H+ + UDP-N-acetylglucosamine enolpyruvate → NAD + UDP-MurNAc  (cytosol)

17. UDP-N-acetylmuramate:NADP+ oxidoreductase, EC 1.1.1.158
   NADPH + H+ + UDP-N-acetylglucosamine enolpyruvate → NADP + UDP-MurNAc  (cytosol)

18. rxn07474, EC 2.6.1.-
   2-Oxoglutarate + UDP-L-Ara4N → L-Glutamate + UDP-L-Ara4O  (cytosol)

Subsystem: Amino sugar and nucleotide sugar metabolism